MapMan bin: Nucleotide metabolism > purines > catabolism > guanosine deaminase (GSDA)
Species: Fragaria vesca
Database: MapMan bin assignment (PLAZA 5.0)
Identifier: 6.1.5.2
Parent bin: Nucleotide metabolism > purines > catabolism

Genes assigned to this bin (1):
- FvH4_6g03650
